One subsystem of AGORA2 Streptococcus gordonii str Challis substr CH1, a genome-scale metabolic model of Streptococcus gordonii str Challis substr CH1, version 2.01: 7 reactions and 7 genes.

reaction | equation | compartment | EC | gene rule | PMID
L-arabinitol:NADP oxidoreductase | L-arabinitol + NADP+ <-> L-arabinose + H+ + NADPH | cytosol | 1.1.1.21 | g.1638.peg.1392 | -
L-arabinose isomerase | L-arabinose <-> L-Ribulose | cytosol | 5.3.1.4 | g.1638.peg.412 | -
D ribose aldose ketose isomerase | D-ribose <-> D-ribulose | cytosol | - | g.1638.peg.1857 | -
ATP:D-ribulose-5-phosphate 1-phosphotransferase | ATP + D-ribulose 5-phosphate(2-) <-> ADP + H+ + D-Ribulose 1,5-bisphosphate | cytosol | 2.7.1.19 | g.1638.peg.1243 | -
L-ribulose-5-phosphate 3-epimerase | L-Ribulose 5-phosphate <-> L-Xylulose 5-phosphate | cytosol | 5.1.3.22, 5.-.-.- | 467705.9.196_38.peg | -
Rhamnulose-1-phosphate aldolase (xylulose-1-phosphate) | L-Xylulose 1-phosphate -> Dihydroxyacetone phosphate + glycolaldehyde | cytosol | 4.1.2.19 | g.1638.peg.1962 | -
xylose isomerase | aldehydo-D-xylose <-> D-xylulose | cytosol | 5.3.1.5 | g.1638.peg.936 | -

Subsystem: Pentose and glucuronate interconversions